A KEGG organism pathway
Organism: Pseudanabaena galeata (Prokaryotes > Bacteria > Cyanobacteriota > Pseudanabaena)
The steps and any description are KEGG's general ones. This genome's genes are matched to them by orthology.
Only part of this genome's gene assignments is listed here.

## Reactions
- L-Asparagine => L-Aspartate. L-Asparagine + H2O <=> L-Aspartate + Ammonia (R00485, EC 3.5.1.1). Catalysed by L-asparaginase / beta-aspartyl-peptidase: OA858_10650.
- Dhurrin => (S)-4-Hydroxymandelonitrile. Dhurrin + H2O <=> (S)-4-Hydroxymandelonitrile + beta-D-Glucose (R10035, EC 3.2.1.21). Catalysed by beta-glucosidase: OA858_07060.
- Glycine <=> L-Serine. 5,10-Methylenetetrahydrofolate + Glycine + H2O <=> Tetrahydrofolate + L-Serine (R00945, EC 2.1.2.1). Catalysed by glycine hydroxymethyltransferase: OA858_01035.
- Prunasin => Mandelonitrile. Prunasin + H2O <=> Mandelonitrile + D-Glucose (R02558, EC 3.2.1.21). Catalysed by beta-glucosidase: OA858_07060.
- Amygdalin => Prunasin. Prunasin + D-Glucose <=> Amygdalin + H2O (R02985, EC 3.2.1.21). Catalysed by beta-glucosidase: OA858_07060.
- Lotaustralin => (2R)-2-Hydroxy-2-methylbutanenitrile. Lotaustralin + H2O <=> (2R)-2-Hydroxy-2-methylbutanenitrile + beta-D-Glucose (R10039, EC 3.2.1.21). Catalysed by beta-glucosidase: OA858_07060.
- Linamarin => Acetone cyanohydrin. Linamarin + H2O <=> Acetone cyanohydrin + beta-D-Glucose (R10040, EC 3.2.1.21). Catalysed by beta-glucosidase: OA858_07060.

This pathway is Cyanoamino acid metabolism - Pseudanabaena galeata.
KEGG pathway pgx00460
Class: Metabolism > Metabolism of other amino acids
